# Klebsiella terrigena Res13-Abat-PEB01-P1-04-A

Carbohydrate-active enzymes of this genome, by CAZy family (locus or protein name [GenBank protein]).
Taxonomy ID: 577
Lineage: cellular organisms; Bacteria; Pseudomonadati; Pseudomonadota; Gammaproteobacteria; Enterobacterales; Enterobacteriaceae; Klebsiella
Glycoside Hydrolases (GH) in 74 proteins; GlycosylTransferases (GT) in 42 proteins; Polysaccharide Lyases (PL) in 6 proteins; Carbohydrate Esterases (CE) in 6 proteins; Carbohydrate-Binding Modules (CBM) in 15 proteins

GH1 (10): IMO34_18725 [QPF07359.1]; IMO34_05155 [QPF09815.1]; IMO34_20300 [QPF07642.1]; IMO34_13395 [QPF11280.1]; IMO34_07645 (AscB) [QPF10262.1]; IMO34_04410 [QPF11339.1]; IMO34_11315 [QPF10907.1]; IMO34_06350 [QPF10031.1]; IMO34_03995 [QPF09609.1]; IMO34_05065 [QPF09798.1]
GH2 (1): IMO34_11900 [QPF11011.1]
GH3 (3): IMO34_07685 (BglX) [QPF10270.1]; IMO34_13430 [QPF11285.1]; IMO34_17280 (NagZ) [QPF07093.1]
GH4 (6): IMO34_25160 [QPF08520.1]; IMO34_00405 [QPF08927.1]; IMO34_00095 [QPF08873.1]; IMO34_24160 [QPF08351.1]; IMO34_16455 [QPF06943.1]; IMO34_16075 [QPF06873.1]
GH5 (1): IMO34_25490 [QPF08583.1]
GH5+CBM35 (1): IMO34_05060 [QPF11345.1]
GH8 (2): IMO34_01125 (BcsZ) [QPF09065.1]; IMO34_01085 [QPF09057.1]
GH13 (5): IMO34_24150 (TreC) [QPF08349.1]; IMO34_00865 [QPF09016.1]; IMO34_08790 (AmyA) [QPF10462.1]; IMO34_15130 [QPF06701.1]; IMO34_16445 [QPF06941.1]
GH18 (1): IMO34_16235 [QPF06903.1]
GH20 (1): IMO34_24130 [QPF08345.1]
GH23 (6): IMO34_09705 (EmtA) [QPF10616.1]; IMO34_06050 (MltF) [QPF09972.1]; IMO34_23110 (SltY) [QPF08163.1]; IMO34_25475 [QPF08580.1]; IMO34_03650 (MltC) [QPF09543.1]; IMO34_14415 [QPF06575.1]
GH23+CBM50+CBM50 (1): IMO34_21955 (MltD) [QPF07952.1]
GH24 (4): IMO34_15445 [QPF11485.1]; IMO34_12950 [QPF11200.1]; IMO34_08985 [QPF10492.1]; IMO34_16725 [QPF06993.1]
GH28 (1): IMO34_21465 [QPF07864.1]
GH31 (1): IMO34_18705 [QPF07356.1]
GH32 (2): IMO34_04350 [QPF09673.1]; IMO34_20285 [QPF07640.1]
GH36 (2): IMO34_26640 [QPF08781.1]; IMO34_02805 [QPF09384.1]
GH37 (2): IMO34_09715 [QPF10618.1]; IMO34_01185 [QPF09077.1]
GH42 (1): IMO34_20835 [QPF07743.1]
GH43 (1): IMO34_22505 [QPF08048.1]
GH43+CBM91 (2): IMO34_23935 [QPF08308.1]; IMO34_06760 [QPF10094.1]
GH53 (1): IMO34_20840 [QPF07744.1]
GH77 (1): IMO34_01660 (MalQ) [QPF09167.1]
GH78 (1): IMO34_14080 [QPF06516.1]
GH91 (1): IMO34_21710 [QPF07911.1]
GH102 (1): IMO34_04575 (MltA) [QPF09710.1]
GH103 (1): IMO34_05255 (MltB) [QPF09834.1]
GH105 (1): IMO34_09180 [QPF10524.1]
GH108 (1): IMO34_14530 [QPF06598.1]
GH186 (2): IMO34_17490 (MdoG) [QPF07133.1]; IMO34_14695 [QPF06624.1]
GHnc (4): IMO34_27980 [QPF11671.1]; IMO34_00870 [QPF09017.1]; IMO34_15645 [QPF06794.1]; IMO34_17330 (YceG) [QPF07102.1]
GT2 (9): IMO34_08225 [QPF10366.1]; IMO34_00675 [QPF08979.1]; IMO34_08135 [QPF10350.1]; IMO34_00600 [QPF08964.1]; IMO34_01115 (BcsA) [QPF09063.1]; IMO34_01065 (BcsA) [QPF09054.1]; IMO34_01315 (ArnC) [QPF09102.1]; IMO34_00610 [QPF08966.1]; IMO34_17485 (MdoH) [QPF07132.1]
GT4 (2): IMO34_00620 [QPF08968.1]; IMO34_00615 [QPF08967.1]
GT5 (2): IMO34_27740 (GlgA) [QPF11627.1]; IMO34_01620 (GlgA) [QPF09159.1]
GT9 (5): IMO34_16565 [QPF11500.1]; IMO34_00625 (RfaQ) [QPF08969.1]; IMO34_00635 [QPF08971.1]; IMO34_00655 (RfaF) [QPF08975.1]; IMO34_00650 (RfaC) [QPF08974.1]
GT19 (1): IMO34_22105 (LpxB) [QPF07974.1]
GT20 (1): IMO34_09160 (OtsA) [QPF10521.1]
GT25 (1): IMO34_08160 [QPF10355.1]
GT26 (2): IMO34_08140 [QPF10351.1]; IMO34_26210 (RffM) [QPF08706.1]
GT28 (1): IMO34_22605 (MurG) [QPF08068.1]
GT30 (1): IMO34_00605 (WaaA) [QPF08965.1]
GT35 (3): IMO34_27735 (GlgP) [QPF11626.1]; IMO34_01655 (MalP) [QPF09166.1]; IMO34_01625 (GlgP) [QPF09160.1]
GT51 (4): IMO34_01755 (MrcA) [QPF09185.1]; IMO34_02485 (MtgA) [QPF09323.1]; IMO34_22260 (MrcB) [QPF08003.1]; IMO34_06215 (PbpC) [QPF10004.1]
GT56 (1): IMO34_26220 [QPF08708.1]
GT73 (1): IMO34_00645 [QPF08973.1]
GT83 (1): IMO34_01330 (ArnT) [QPF09105.1]
GT99+GT102+GT103 (1): IMO34_08240 [QPF11382.1]
GT119 (2): IMO34_22610 (FtsW) [QPF08069.1]; IMO34_19550 (MrdB) [QPF07502.1]
GT120 (1): IMO34_26215 (WzyE) [QPF08707.1]
GT121 (1): IMO34_00640 [QPF08972.1]
PL9 (1): IMO34_26940 [QPF08835.1]
PL17 (1): IMO34_09565 [QPF10595.1]
PL22 (1): IMO34_04325 [QPF09668.1]
PL38 (2): IMO34_09595 [QPF11406.1]; IMO34_09570 [QPF10596.1]
PL42 (1): IMO34_17070 (fragment) [QPF07054.1]
CE4 (1): IMO34_17835 (PuuE) [QPF07193.1]
CE8 (1): IMO34_19005 [QPF07411.1]
CE9 (2): IMO34_19400 (NagA) [QPF07480.1]; IMO34_02820 (NagA) [QPF09387.1]
CE11 (2): IMO34_24770 (LpxC) [QPF08461.1]; IMO34_22575 (LpxC) [QPF08062.1]
CBM4+GH9 (1): IMO34_13425 [QPF11284.1]
CBM34+GH13 (1): IMO34_21275 (MalZ) [QPF07827.1]
CBM41+CBM48+GH13 (1): IMO34_22275 (PulA) [QPF08005.1]
CBM48+GH13 (3): IMO34_27750 (GlgB) [QPF11629.1]; IMO34_01610 (GlgX) [QPF09157.1]; IMO34_01605 (GlgB) [QPF09156.1]
CBM50 (4): IMO34_04065 [QPF09622.1]; IMO34_03515 (LysM) [QPF09521.1]; IMO34_04885 (NlpD) [QPF09768.1]; IMO34_09305 (MepM) [QPF10546.1]